2'-deoxymugineic acid phytosiderophore biosynthesis

Organism: Phyllostachys edulis
Source: MosobambooCyc enzyme list, placed on PMN pathways by enzyme name (computationally predicted pathway/genome database)

Reaction steps:
1. ATP + L-methionine + H2O => S-adenosyl-L-methionine + phosphate + diphosphate (EC 2.5.1.6; S-ADENMETSYN-RXN)
   enzyme: methionine adenosyltransferase, encoded by PH02Gene35833, PH02Gene36990, PH02Gene19596, PH02Gene44791, PH02Gene28534, PH02Gene04324, PH02Gene13133, PH02Gene42142, PH02Gene08070, PH02Gene08020, PH02Gene35070, PH02Gene35072
2. S-adenosyl-L-methionine => 3 H+ + L-nicotianamine + 3 S-methyl-5'-thioadenosine (EC 2.5.1.43; 2.5.1.43-RXN)
   enzyme: nicotianamine synthase, encoded by PH02Gene07792, PH02Gene07793, PH02Gene07794, PH02Gene44281, PH02Gene45305, PH02Gene48986, PH02Gene00987, PH02Gene41590, PH02Gene27718, PH02Gene34068, PH02Gene16666, PH02Gene16669, PH02Gene25449, PH02Gene27650, PH02Gene27651, PH02Gene37630, PH02Gene44988, PH02Gene44989, PH02Gene44990, PH02Gene22341, PH02Gene02628, PH02Gene32031, PH02Gene50405, PH02Gene46384, PH02Gene34644
3. L-nicotianamine + 2-oxoglutarate <=> L-glutamate + 3''-deamino-3''-oxonicotianamine (EC 2.6.1.80; 2.6.1.80-RXN)
   enzyme: nicotianamine transferase, encoded by PH02Gene31171, PH02Gene23472, PH02Gene23476, PH02Gene37152, PH02Gene37749, PH02Gene40604, PH02Gene06386, PH02Gene39337
4. 3''-deamino-3''-oxonicotianamine + NAD(P)H + H+ => 2'-deoxymugineate + NAD(P)+ (EC 1.1.1.285; 1.1.1.285-RXN)
   no enzyme is linked to this step in the database

Genes (45): PH02Gene35833, PH02Gene36990, PH02Gene19596, PH02Gene44791, PH02Gene28534, PH02Gene04324, PH02Gene13133, PH02Gene42142, PH02Gene08070, PH02Gene08020, PH02Gene35070, PH02Gene35072, PH02Gene07792, PH02Gene07793, PH02Gene07794, PH02Gene44281, PH02Gene45305, PH02Gene48986, PH02Gene00987, PH02Gene41590, PH02Gene27718, PH02Gene34068, PH02Gene16666, PH02Gene16669, PH02Gene25449, PH02Gene27650, PH02Gene27651, PH02Gene37630, PH02Gene44988, PH02Gene44989, PH02Gene44990, PH02Gene22341, PH02Gene02628, PH02Gene32031, PH02Gene50405, PH02Gene46384, PH02Gene34644, PH02Gene31171, PH02Gene23472, PH02Gene23476, PH02Gene37152, PH02Gene37749, PH02Gene40604, PH02Gene06386, PH02Gene39337

Identifier: PWY-5912
Synonyms: DMA biosynthesis; Fe acquisition; iron acquisition; strategy II Fe-acquisition
Pathway class: Siderophore and Metallophore Biosynthesis
Linked pathways: 2'-deoxymugineate -> iron reduction and absorption -> Fe(III)-phytosiderophore transport -> hydroxylated mugineic acid phytosiderophore biosynthesis
Expected taxonomic range: Poaceae
Expected taxonomic range: Poaceae
References: PMID 16926158, 18034312, 15781441, 17951455, 11346963

Summary (from the reference record of this pathway):
Higher plants display different mechanisms of iron absorption the dicots and non-grass monocots extrude both protons and reducing substances from the roots and increase ferric reductases activity in the root plasma membrane in response to Fe deficiency referred to as Strategy I or iron reduction and absorption. The graminaceous monocots or Strategy II plants solubilize Fe by secreting phytosiderophores or mugineate's as seen in Fe(III)-phytosiderophore transport. The uptake is said to be facilitated by a putative transporter for the phytosiderophore-ferric Fe(III)-PS complex without a reduction process. The secreted mugineate's solubilize Fe3+ in the rhizosphere and is reabsorbed as Fe(III)-MA complex into the root plasma membrane [PMID 15781441]. Among the grasses rice is the least efficient in Fe uptake and is prone to Fe deficiency. A mutant isolated with a defective nicotianamine transferase 1 NAAT enzyme exhibited higher Fe accumulation, it is shown that the interruption of MA biosynthesis increases the plant's potential to trigger latent Fe-accumulation systems in rice [PMID 17951455]. NAS and NAATactivities have to increase for a corresponding increase in the secretion of MA's in Fe-deficient plants. Metabolic engineering of these enzymes in Fe-deficient crops is a desired goal in agricultural biotechnology. Hordeum vulgare is resistant to Fe deficiency and most of the genes and corresponding enzymes of mugineate biosynthetic pathway have been isolated and characterized [PMID 11346963]. All these enzymes are expressed in roots of Fe-deficient plants.
